# Valine, leucine and isoleucine degradation - Pleionea litopenaei
KEGG pathway plei00280
Organism: Pleionea litopenaei (Prokaryotes > Bacteria > other Gammaproteobacteria > Pleionea)
Genes are placed on KEGG's reference pathway by orthology. The organism may not use every step.
Class: Metabolism > Amino acid metabolism

Leucine degradation, leucine => acetoacetate + acetyl-CoA (module M00036, complete in this genome)
(1) L-Leucine <=> 4-Methyl-2-oxopentanoate. L-Leucine + 2-Oxoglutarate <=> 4-Methyl-2-oxopentanoate + L-Glutamate (R01090, EC 2.6.1.42). Catalysed by branched-chain amino acid aminotransferase: Q9312_05340, Q9312_16365.
(2) 4-Methyl-2-oxopentanoate + Enzyme N6-(lipoyl)lysine => [Dihydrolipoyllysine-residue (2-methylpropanoyl)transferase] S-(3-methylbutanoyl)dihydrolipoyllysine. 4-Methyl-2-oxopentanoate + Thiamin diphosphate <=> 3-Methyl-1-hydroxybutyl-ThPP + CO2 (R07601, EC 1.2.4.4). Catalysed by 2-oxoisovalerate dehydrogenase E1 component subunit alpha: pdhA (Q9312_03600); 2-oxoisovalerate dehydrogenase E1 component subunit beta: Q9312_03605. Then: 3-Methyl-1-hydroxybutyl-ThPP + Enzyme N6-(lipoyl)lysine <=> [Dihydrolipoyllysine-residue (2-methylpropanoyl)transferase] S-(3-methylbutanoyl)dihydrolipoyllysine + Thiamin diphosphate (R07602, EC 1.2.4.4). Catalysed by 2-oxoisovalerate dehydrogenase E1 component subunit alpha: pdhA; 2-oxoisovalerate dehydrogenase E1 component subunit beta: Q9312_03605.
(3) [Dihydrolipoyllysine-residue (2-methylpropanoyl)transferase] S-(3-methylbutanoyl)dihydrolipoyllysine => 3-Methylbutanoyl-CoA + Enzyme N6-(dihydrolipoyl)lysine. 3-Methylbutanoyl-CoA + Enzyme N6-(dihydrolipoyl)lysine <=> CoA + [Dihydrolipoyllysine-residue (2-methylpropanoyl)transferase] S-(3-methylbutanoyl)dihydrolipoyllysine (R04097, EC 2.3.1.168). Catalysed by 2-oxoisovalerate dehydrogenase E2 component (dihydrolipoyl transacylase): Q9312_03610.
(4) Enzyme N6-(dihydrolipoyl)lysine => Enzyme N6-(lipoyl)lysine. Enzyme N6-(dihydrolipoyl)lysine + NAD+ <=> Enzyme N6-(lipoyl)lysine + NADH + H+ (R07618, EC 1.8.1.4). Catalysed by dihydrolipoyl dehydrogenase: lpdA (Q9312_06985).
(5) From the product of step 3: 3-Methylbutanoyl-CoA => 3-Methylcrotonyl-CoA. 3-Methylbutanoyl-CoA + FAD <=> 3-Methylcrotonyl-CoA + FADH2 (R04095, EC 1.3.8.4, 1.3.8.7). Catalysed by acyl-CoA dehydrogenase: Q9312_05110, Q9312_13215; isovaleryl-CoA dehydrogenase: Q9312_04920.
(6) 3-Methylcrotonyl-CoA => 3-Methylglutaconyl-CoA. ATP + 3-Methylcrotonyl-CoA + HCO3- <=> ADP + Orthophosphate + 3-Methylglutaconyl-CoA (R04138, EC 6.4.1.4). Catalysed by 3-methylcrotonyl-CoA carboxylase alpha subunit: Q9312_04945; 3-methylcrotonyl-CoA carboxylase beta subunit: Q9312_04935.
(7) 3-Methylglutaconyl-CoA <=> (S)-3-Hydroxy-3-methylglutaryl-CoA. (S)-3-Hydroxy-3-methylglutaryl-CoA <=> 3-Methylglutaconyl-CoA + H2O (R02085, EC 4.2.1.18). Catalysed by methylglutaconyl-CoA hydratase: Q9312_04940.
(8) (S)-3-Hydroxy-3-methylglutaryl-CoA => Acetoacetate. (S)-3-Hydroxy-3-methylglutaryl-CoA <=> Acetyl-CoA + Acetoacetate (R01360, EC 4.1.3.4). Catalysed by hydroxymethylglutaryl-CoA lyase: Q9312_04950.

Further reactions
* L-Leucine <=> 4-Methyl-2-oxopentanoate. L-Leucine + H2O + NAD+ <=> 4-Methyl-2-oxopentanoate + Ammonia + NADH + H+ (R01088, EC 1.4.1.9). Catalysed by leucine dehydrogenase: Q9312_03715.
* 3-Methyl-2-oxobutanoic acid + Thiamin diphosphate => 2-Methyl-1-hydroxypropyl-ThPP. 3-Methyl-2-oxobutanoic acid + Thiamin diphosphate <=> 2-Methyl-1-hydroxypropyl-ThPP + CO2 (R07599, EC 1.2.4.4). Catalysed by 2-oxoisovalerate dehydrogenase E1 component subunit alpha: pdhA; 2-oxoisovalerate dehydrogenase E1 component subunit beta: Q9312_03605.
* 2-Methyl-1-hydroxypropyl-ThPP + Enzyme N6-(lipoyl)lysine <=> [Dihydrolipoyllysine-residue (2-methylpropanoyl)transferase] S-(2-methylpropanoyl)dihydrolipoyllysine + Thiamin diphosphate (R07600, EC 1.2.4.4). Catalysed by 2-oxoisovalerate dehydrogenase E1 component subunit alpha: pdhA; 2-oxoisovalerate dehydrogenase E1 component subunit beta: Q9312_03605.
* (S)-3-Methyl-2-oxopentanoic acid + Thiamin diphosphate => 2-Methyl-1-hydroxybutyl-ThPP. (S)-3-Methyl-2-oxopentanoic acid + Thiamin diphosphate <=> 2-Methyl-1-hydroxybutyl-ThPP + CO2 (R07603, EC 1.2.4.4). Catalysed by 2-oxoisovalerate dehydrogenase E1 component subunit alpha: pdhA; 2-oxoisovalerate dehydrogenase E1 component subunit beta: Q9312_03605.
* Enzyme N6-(lipoyl)lysine + 2-Methyl-1-hydroxybutyl-ThPP => [Dihydrolipoyllysine-residue (2-methylpropanoyl)transferase] S-(2-methylbutanoyl)dihydrolipoyllysine + Thiamin diphosphate. 2-Methyl-1-hydroxybutyl-ThPP + Enzyme N6-(lipoyl)lysine <=> [Dihydrolipoyllysine-residue (2-methylpropanoyl)transferase] S-(2-methylbutanoyl)dihydrolipoyllysine + Thiamin diphosphate (R07604, EC 1.2.4.4). Catalysed by 2-oxoisovalerate dehydrogenase E1 component subunit alpha: pdhA; 2-oxoisovalerate dehydrogenase E1 component subunit beta: Q9312_03605.
* [Dihydrolipoyllysine-residue (2-methylpropanoyl)transferase] S-(2-methylbutanoyl)dihydrolipoyllysine => (S)-2-Methylbutanoyl-CoA + Enzyme N6-(dihydrolipoyl)lysine. (S)-2-Methylbutanoyl-CoA + Enzyme N6-(dihydrolipoyl)lysine <=> CoA + [Dihydrolipoyllysine-residue (2-methylpropanoyl)transferase] S-(2-methylbutanoyl)dihydrolipoyllysine (R03174, EC 2.3.1.168). Catalysed by 2-oxoisovalerate dehydrogenase E2 component (dihydrolipoyl transacylase): Q9312_03610.
* (S)-2-Methylbutanoyl-CoA => 2-Methylbut-2-enoyl-CoA. (S)-2-Methylbutanoyl-CoA + Acceptor <=> 2-Methylbut-2-enoyl-CoA + Reduced acceptor (R03172, EC 1.3.8.1, 1.3.8.7). Catalysed by butyryl-CoA dehydrogenase: Q9312_04930; acyl-CoA dehydrogenase: Q9312_05110, Q9312_13215.
* 2-Methylbut-2-enoyl-CoA => (2S,3S)-3-Hydroxy-2-methylbutanoyl-CoA. (2S,3S)-3-Hydroxy-2-methylbutanoyl-CoA <=> 2-Methylbut-2-enoyl-CoA + H2O (R04204, EC 4.2.1.17). Catalysed by 3-hydroxyacyl-CoA dehydrogenase / enoyl-CoA hydratase / 3-hydroxybutyryl-CoA epimerase: fadJ (Q9312_00735); 3-hydroxyacyl-CoA dehydrogenase / enoyl-CoA hydratase / 3-hydroxybutyryl-CoA epimerase / enoyl-CoA isomerase: fadB (Q9312_12790).
* (2S,3S)-3-Hydroxy-2-methylbutanoyl-CoA <=> 2-Methylacetoacetyl-CoA. (2S,3S)-3-Hydroxy-2-methylbutanoyl-CoA + NAD+ <=> 2-Methylacetoacetyl-CoA + NADH + H+ (R04203, EC 1.1.1.35). Catalysed by 3-hydroxyacyl-CoA dehydrogenase / enoyl-CoA hydratase / 3-hydroxybutyryl-CoA epimerase: fadJ; 3-hydroxyacyl-CoA dehydrogenase / enoyl-CoA hydratase / 3-hydroxybutyryl-CoA epimerase / enoyl-CoA isomerase: fadB.
* 2-Methylacetoacetyl-CoA => Propanoyl-CoA + Acetyl-CoA. Propanoyl-CoA + Acetyl-CoA <=> CoA + 2-Methylacetoacetyl-CoA (R00927, EC 2.3.1.16). Catalysed by acetyl-CoA acyltransferase: fadI (Q9312_00730), fadA (Q9312_12785).
* Acetyl-CoA <=> Acetoacetyl-CoA. 2 Acetyl-CoA <=> CoA + Acetoacetyl-CoA (R00238, EC 2.3.1.16, 2.3.1.9). Catalysed by acetyl-CoA C-acetyltransferase: Q9312_04925; acetyl-CoA acyltransferase: fadI, fadA.
* [Dihydrolipoyllysine-residue (2-methylpropanoyl)transferase] S-(2-methylpropanoyl)dihydrolipoyllysine => 2-Methylpropanoyl-CoA + Enzyme N6-(dihydrolipoyl)lysine. 2-Methylpropanoyl-CoA + Enzyme N6-(dihydrolipoyl)lysine <=> CoA + [Dihydrolipoyllysine-residue (2-methylpropanoyl)transferase] S-(2-methylpropanoyl)dihydrolipoyllysine (R02662, EC 2.3.1.168). Catalysed by 2-oxoisovalerate dehydrogenase E2 component (dihydrolipoyl transacylase): Q9312_03610.
* 2-Methylpropanoyl-CoA => 2-Methylprop-2-enoyl-CoA. 2-Methylpropanoyl-CoA + Acceptor <=> 2-Methylprop-2-enoyl-CoA + Reduced acceptor (R02661, EC 1.3.8.1, 1.3.8.7). Catalysed by butyryl-CoA dehydrogenase: Q9312_04930; acyl-CoA dehydrogenase: Q9312_05110, Q9312_13215.
* 2-Methylprop-2-enoyl-CoA => (S)-3-Hydroxyisobutyryl-CoA. 2-Methylprop-2-enoyl-CoA + H2O <=> (S)-3-Hydroxyisobutyryl-CoA (R04224, EC 4.2.1.17). Catalysed by 3-hydroxyacyl-CoA dehydrogenase / enoyl-CoA hydratase / 3-hydroxybutyryl-CoA epimerase: fadJ; 3-hydroxyacyl-CoA dehydrogenase / enoyl-CoA hydratase / 3-hydroxybutyryl-CoA epimerase / enoyl-CoA isomerase: fadB.
* 3-Methylcrotonyl-CoA <=> 3-Hydroxyisovaleryl-CoA. 3-Hydroxyisovaleryl-CoA <=> 3-Methylcrotonyl-CoA + H2O (R04137, EC 4.2.1.17). Catalysed by 3-hydroxyacyl-CoA dehydrogenase / enoyl-CoA hydratase / 3-hydroxybutyryl-CoA epimerase: fadJ; 3-hydroxyacyl-CoA dehydrogenase / enoyl-CoA hydratase / 3-hydroxybutyryl-CoA epimerase / enoyl-CoA isomerase: fadB.
* Acetoacetate <=> Acetoacetyl-CoA. Succinyl-CoA + Acetoacetate <=> Succinate + Acetoacetyl-CoA (R00410, EC 2.8.3.5). Catalysed by 3-oxoacid CoA-transferase subunit A: Q9312_04955; 3-oxoacid CoA-transferase subunit B: Q9312_04960.
* L-Valine <=> 3-Methyl-2-oxobutanoic acid. L-Valine + 2-Oxoglutarate <=> 3-Methyl-2-oxobutanoic acid + L-Glutamate (R01214, EC 2.6.1.42). Catalysed by branched-chain amino acid aminotransferase: Q9312_05340, Q9312_16365.
* L-Valine <=> 3-Methyl-2-oxobutanoic acid. L-Valine + H2O + NAD+ <=> 3-Methyl-2-oxobutanoic acid + Ammonia + NADH + H+ (R01434, EC 1.4.1.9). Catalysed by leucine dehydrogenase: Q9312_03715.
* L-Isoleucine <=> (S)-3-Methyl-2-oxopentanoic acid. L-Isoleucine + 2-Oxoglutarate <=> (S)-3-Methyl-2-oxopentanoic acid + L-Glutamate (R02199, EC 2.6.1.42). Catalysed by branched-chain amino acid aminotransferase: Q9312_05340, Q9312_16365.

Modules complete in this genome
* Leucine degradation, leucine => acetoacetate + acetyl-CoA (M00036)
